16S rRNA modification in Jannaschia CCS1

Genome GCF_000013565.1 (Alphaproteobacteria); 12 of 16 orthologous groups present.

- RsmA, 16S rRNA A1518 and A1519 N6-dimethyltransferase RsmA/KsgA/DIM1 (COG0030; EC 2.1.1.182): JANN_RS09175 (WP_044007427.1, 289 aa)
  adenosine(1518)/adenosine(1519) in 16S rRNA + 4 S-adenosyl-L-methionine = N(6)-dimethyladenosine(1518)/N(6)-dimethyladenosine(1519) in 16S rRNA + 4 S-adenosyl-L-homocysteine + 4 H(+)
- RsmB, 16S rRNA C967 or C1407 C5-methylase, RsmB/RsmF family (COG0144; EC 2.1.1.176): JANN_RS10065 (WP_011455105.1, 387 aa), JANN_RS20520 (WP_011457153.1, 410 aa)
  cytidine(967) in 16S rRNA + S-adenosyl-L-methionine = 5-methylcytidine(967) in 16S rRNA + S-adenosyl-L-homocysteine + H(+)
- RsmC, 16S rRNA G1207 or 23S rRNA G1835 methylase RsmC/RlmG (COG2813; EC 2.1.1.172;EC 2.1.1.174): JANN_RS19670 (WP_011456998.1, 336 aa), JANN_RS21750 (WP_254656352.1, 321 aa)
  guanosine(1207) in 16S rRNA + S-adenosyl-L-methionine = N(2)-methylguanosine(1207) in 16S rRNA + S-adenosyl-L-homocysteine + H(+); guanosine(1835) in 23S rRNA + S-adenosyl-L-methionine = N(2)-methylguanosine(1835) in 23S rRNA + S-adenosyl-L-homocysteine + H(+)
- RsmD, 16S rRNA G966 N2-methylase RsmD (COG0742; EC 2.1.1.171): JANN_RS02250 (WP_011453567.1, 185 aa)
  guanosine(966) in 16S rRNA + S-adenosyl-L-methionine = N(2)-methylguanosine(966) in 16S rRNA + S-adenosyl-L-homocysteine + H(+)
- RsmE, 16S rRNA U1498 N3-methylase RsmE (COG1385; EC 2.1.1.193): JANN_RS19820 (WP_011457026.1, 245 aa)
  uridine(1498) in 16S rRNA + S-adenosyl-L-methionine = N(3)-methyluridine(1498) in 16S rRNA + S-adenosyl-L-homocysteine + H(+)
- RsmG, 16S rRNA G527 N7-methylase RsmG (COG0357; EC 2.1.1.170): JANN_RS01010 (WP_011453327.1, 211 aa)
  guanosine(527) in 16S rRNA + S-adenosyl-L-methionine = N(7)-methylguanosine(527) in 16S rRNA + S-adenosyl-L-homocysteine
- RmsH, 16S rRNA C1402 N4-methylase RsmH (COG0275; EC 2.1.1.199): JANN_RS14030 (WP_011455890.1, 327 aa)
  cytidine(1402) in 16S rRNA + S-adenosyl-L-methionine = N(4)-methylcytidine(1402) in 16S rRNA + S-adenosyl-L-homocysteine + H(+)
- RsmI, 16S rRNA C1402 (ribose-2'-O) methylase RsmI (COG0313; EC 2.1.1.198): JANN_RS04580 (WP_011454024.1, 285 aa)
  cytidine(1402) in 16S rRNA + S-adenosyl-L-methionine = 2'-O-methylcytidine(1402) in 16S rRNA + S-adenosyl-L-homocysteine + H(+)
- RimM, 16S rRNA maturation factor RimM (COG0806): JANN_RS03785 (WP_011453873.1, 187 aa)
- RsuA, 16S rRNA U516 or 23S rRNA U2605 pseudouridylate synthase RsuA (COG1187; EC 5.4.99.19): JANN_RS06190 (WP_011454341.1, 296 aa), JANN_RS08535 (WP_044006550.1, 178 aa)
  uridine(516) in 16S rRNA = pseudouridine(516) in 16S rRNA
- YbeY, 16S rRNA maturation RNase YbeY (COG0319): JANN_RS03565 (WP_011453828.1, 160 aa)
- RlmE, 16S rRNA U1369 methylase RlmE/FtsJ (COG0293): JANN_RS10055 (WP_011455103.1, 237 aa)
Not found in this genome: IMP4 (COG2136), Nop10 (COG2260), Tsr3 (COG2042), GAR1 (COG3277)
